A KEGG organism pathway
Organism: Sinirhodobacter sp. HNIBRBA609 (Prokaryotes > Bacteria > Alphaproteobacteria > Paenirhodobacter)
Projected from a reference pathway through KEGG orthologs, so not all of it need apply to this organism.

Interactions and regulation (reference wiring, genes placed by orthology):
- O5O51_02635 [MMAB] activates Cob(II)alamin by binding.
- Cobamide coenzyme activates scpA.
- Cobamide coenzyme binds meaB.
- meaB binds scpA.

Genes:
- O5O51_02635: cob(I)yrinic acid a,c-diamide adenosyltransferase [K00798; EC 2.5.1.17]
- meaB (O5O51_13735): methylmalonyl Co-A mutase-associated GTPase MeaB [K07588; EC 3.6.5.-]
- scpA (O5O51_05935): methylmalonyl-CoA mutase [K01847; EC 5.4.99.2]
- bmt (O5O51_04750): betaine--homocysteine S-methyltransferase [K00548; EC 2.1.1.13]
- O5O51_08505: methyltetrahydrofolate cobalamin methyltransferase [K00548; EC 2.1.1.13]

Name of this pathway: Cobalamin transport and metabolism - Sinirhodobacter sp. HNIBRBA609
KEGG pathway sinr04980
Class: Organismal Systems > Digestive system
